AGORA2 Achromobacter xylosoxidans ERR2221245: genome-scale metabolic model of Achromobacter xylosoxidans ERR2221245 (version 2.01)
AGORA2 reconstructs the metabolism of human-associated microbes: drafts from KBase/ModelSEED refined with the DEMETER pipeline (Heinken et al. 2023, PMID 36658342).

The model has 1599 reactions, 1403 metabolites and 985 genes. Metabolites by compartment: cytosol 1119, extracellular space 142, periplasm 142.

Subsystems (reactions, genes):
- Transport, periplasmatic: 298, 0
- Glycerophospholipid metabolism: 182, 26
- Fatty acid synthesis: 151, 79
- Exchange/demand reaction: 149, 109
- Nucleotide interconversion: 56, 30
- Valine, leucine, and isoleucine metabolism: 45, 69
- Cell wall biosynthesis: 42, 22
- Lipopolysaccharide biosynthesis: 30, 17
- Arginine and proline metabolism: 25, 43
- Reactions with no subsystem: 25, 18
- Glycolysis/gluconeogenesis: 24, 44
- Citric acid cycle: 23, 23
- Methionine and cysteine metabolism: 21, 23
- Folate metabolism: 21, 16
- Phenylalanine metabolism: 20, 23
- Pyruvate metabolism: 20, 41
- Pentose phosphate pathway: 20, 22
- NAD metabolism: 20, 15
- Glyoxylate and dicarboxylate metabolism: 19, 25
- Glycine, serine, alanine, and threonine metabolism: 19, 41
- Peptide metabolism: 18, 5
- Terpenoid backbone biosynthesis: 18, 11
- Ubiquinone and other terpenoid-quinone biosynthesis: 17, 8
- Histidine metabolism: 17, 31
- Tryptophan metabolism: 14, 23
- Vitamin B2 metabolism: 13, 13
- Vitamin B6 metabolism: 12, 13
- Purine synthesis: 12, 12
- Tyrosine metabolism: 11, 32
- Butanoate metabolism: 10, 30
- Purine catabolism: 10, 7
- Glutamate metabolism: 10, 10
- Vitamin B12 metabolism: 10, 2
- CoA synthesis: 10, 9
- Thiamine metabolism: 10, 16
- Alanine and aspartate metabolism: 10, 32
- Pyrimidine catabolism: 10, 5
- Propanoate metabolism: 9, 30
- Fatty acid oxidation: 9, 17
- Aminosugar metabolism: 9, 14
- Pyrimidine synthesis: 9, 17
- Nitrogen metabolism: 9, 5
- Heme synthesis: 9, 10
- Pentose and glucuronate interconversions: 8, 8
- Glutathione metabolism: 8, 16
- Urea cycle: 8, 15
- Benzoate degradation: 7, 10
- Lysine metabolism: 7, 9
- Starch and sucrose metabolism: 7, 4
- Biotin metabolism: 7, 12
- Fructose and mannose metabolism: 6, 8
- Sulfur metabolism: 6, 11
- Ascorbate and aldarate metabolism: 5, 4
- Beta-alanine metabolism: 5, 9
- Galactose metabolism: 5, 11
- Unassigned: 5, 6
- Cholesterol metabolism: 4, 3
- Nucleotide salvage pathway: 3, 3
- Naphthalene degradation: 3, 2
- Inositol phosphate metabolism: 3, 2
- Others: 3, 5
- ROS detoxification: 3, 11
- Polycyclic aromatic hydrocarbon degradation: 2, 2
- Aminobenzoate degradation: 2, 3
- Nucleotide sugar metabolism: 2, 2
- tRNA Charging: 2, 2
- Tetrahydrobiopterin metabolism: 2, 3
- Drug metabolism: 2, 0
- Carbon fixation pathways in prokaryotes: 1, 18
- Phosphonate and phosphinate metabolism: 1, 1
- Transport, extracellular: 1, 0
- Miscellaneous: 1, 2
- Biosynthesis of siderophore group nonribosomal peptides: 1, 4
- Aminophosphonate metabolism: 1, 1
- Oxidative phosphorylation: 1, 1
- Selenoamino acid metabolism: 1, 1